A KEGG organism pathway
Organism: Campylobacter novaezeelandiae (Prokaryotes > Bacteria > Campylobacterota > Campylobacter)
Projected from a reference pathway through KEGG orthologs, so not all of it need apply to this organism.
Only part of this genome's gene assignments is listed here.

Reaction sequence 1:
Step 1: UMP <=> UDP. ATP + UMP <=> ADP + UDP (R00158, EC 2.7.4.22). Catalysed by uridylate kinase: pyrH (CNZW441b_0410).
Step 2: UDP <=> UTP. ATP + UDP <=> ADP + UTP (R00156, EC 2.7.4.6). Catalysed by nucleoside-diphosphate kinase: ndk (CNZW441b_1346).
Step 3: UTP => CTP. ATP + UTP + Ammonia <=> ADP + Orthophosphate + CTP (R00571, EC 6.3.4.2). Catalysed by CTP synthase: pyrG (CNZW441b_1493). Alternatively: ATP + UTP + L-Glutamine + H2O <=> ADP + Orthophosphate + CTP + L-Glutamate (R00573, EC 6.3.4.2). Catalysed by CTP synthase: pyrG.
Step 4: CTP <=> CDP. ATP + CDP <=> ADP + CTP (R00570, EC 2.7.4.6). Catalysed by nucleoside-diphosphate kinase: ndk.

Reaction sequence 2:
Step 1: ADP => dADP. dADP + Thioredoxin disulfide + H2O <=> Thioredoxin + ADP (R02017, EC 1.17.4.1). Catalysed by ribonucleoside-diphosphate reductase alpha chain: nrdA (CNZW441b_1508); ribonucleoside-diphosphate reductase beta chain: nrdB (CNZW441b_1483).
Step 2: dADP => dATP. ATP + dADP <=> ADP + dATP (R01137, EC 2.7.4.6). Catalysed by nucleoside-diphosphate kinase: ndk.
Step 3: New starting compound: GDP => dGDP. dGDP + Thioredoxin disulfide + H2O <=> GDP + Thioredoxin (R02019, EC 1.17.4.1). Catalysed by ribonucleoside-diphosphate reductase alpha chain: nrdA; ribonucleoside-diphosphate reductase beta chain: nrdB.
Step 4: dGDP => dGTP. ATP + dGDP <=> ADP + dGTP (R01857, EC 2.7.4.6). Catalysed by nucleoside-diphosphate kinase: ndk.
Step 5: New starting compound: CDP => dCDP. dCDP + Thioredoxin disulfide + H2O <=> Thioredoxin + CDP (R02024, EC 1.17.4.1). Catalysed by ribonucleoside-diphosphate reductase alpha chain: nrdA; ribonucleoside-diphosphate reductase beta chain: nrdB.
Step 6: dCDP <=> dCTP. ATP + dCDP <=> ADP + dCTP (R02326, EC 2.7.4.6). Catalysed by nucleoside-diphosphate kinase: ndk.
Step 7: New starting compound: UDP => dUDP. dUDP + Thioredoxin disulfide + H2O <=> Thioredoxin + UDP (R02018, EC 1.17.4.1). Catalysed by ribonucleoside-diphosphate reductase alpha chain: nrdA; ribonucleoside-diphosphate reductase beta chain: nrdB.
Step 8: dUDP <=> dUTP. ATP + dUDP <=> ADP + dUTP (R02331, EC 2.7.4.6). Catalysed by nucleoside-diphosphate kinase: ndk.

Reaction sequence 3:
Step 1: L-Glutamine => Carbamoyl phosphate. 2 ATP + L-Glutamine + HCO3- + H2O <=> 2 ADP + Orthophosphate + L-Glutamate + Carbamoyl phosphate (R00575, EC 6.3.5.5). Catalysed by carbamoyl-phosphate synthase large subunit: carB (CNZW441b_1145); carbamoyl-phosphate synthase small subunit: carA (CNZW441b_1412).
Step 2: Carbamoyl phosphate => N-Carbamoyl-L-aspartate. Carbamoyl phosphate + L-Aspartate <=> Orthophosphate + N-Carbamoyl-L-aspartate (R01397, EC 2.1.3.2). Catalysed by aspartate carbamoyltransferase catalytic subunit: pyrB (CNZW441b_1103).
Step 3: N-Carbamoyl-L-aspartate <=> (S)-Dihydroorotate. (S)-Dihydroorotate + H2O <=> N-Carbamoyl-L-aspartate (R01993, EC 3.5.2.3). Catalysed by dihydroorotase: pyrC (CNZW441b_0282), CNZW441b_1172.
Step 4: (S)-Dihydroorotate <=> Orotate. (S)-Dihydroorotate + Quinone <=> Orotate + Hydroquinone (R01868, EC 1.3.5.2). Catalysed by dihydroorotate dehydrogenase: pyrD (CNZW441b_0706).
Step 5: Orotate + 5-Phospho-alpha-D-ribose 1-diphosphate <=> Orotidine 5'-phosphate. Orotidine 5'-phosphate + Diphosphate <=> Orotate + 5-Phospho-alpha-D-ribose 1-diphosphate (R01870, EC 2.4.2.10). Catalysed by orotate phosphoribosyltransferase: pyrE (CNZW441b_1481).
Step 6: Orotidine 5'-phosphate => UMP. Orotidine 5'-phosphate <=> UMP + CO2 (R00965, EC 4.1.1.23). Catalysed by orotidine-5'-phosphate decarboxylase: pyrF (CNZW441b_0465).

Reaction sequence 4 (genes listed for only part of it):
Step 1: UDP => dUDP. Reaction R02018 (nrdA, nrdB), as in step 7 of reaction sequence 2.
Step 2: dUDP <=> dUTP. Reaction R02331 (ndk), as in step 8 of reaction sequence 2.
Step 3: dUTP => dUMP. Reaction R02100.
Step 4: dUMP => dTMP. 5,10-Methylenetetrahydrofolate + dUMP + NADPH + H+ <=> Tetrahydrofolate + dTMP + NADP+ (R06613, EC 2.1.1.148). Catalysed by thymidylate synthase (FAD): thyX (CNZW441b_1491).
Step 5: dTMP => dTDP. ATP + dTMP <=> ADP + dTDP (R02094, EC 2.7.4.9). Catalysed by dTMP kinase: tmk (CNZW441b_0934).
Step 6: dTDP <=> dTTP. ATP + dTDP <=> ADP + dTTP (R02093, EC 2.7.4.6). Catalysed by nucleoside-diphosphate kinase: ndk.

Further reactions:
  Uracil => UMP. UMP + Diphosphate <=> Uracil + 5-Phospho-alpha-D-ribose 1-diphosphate (R00966, EC 2.4.2.9). Catalysed by uracil phosphoribosyltransferase: upp (CNZW441b_1250).
  UMP => Uridine. UMP + H2O <=> Uridine + Orthophosphate (R00963, EC 3.1.3.5). Catalysed by 5'/3'-nucleotidase: umpG (CNZW441b_1379).
  dUMP => dUDP. ATP + dUMP <=> ADP + dUDP (R02098, EC 2.7.4.9). Catalysed by dTMP kinase: tmk.
  dUMP => Deoxyuridine. dUMP + H2O <=> Deoxyuridine + Orthophosphate (R02102, EC 3.1.3.5). Catalysed by 5'/3'-nucleotidase: umpG.
  dTMP => Thymidine. dTMP + H2O <=> Thymidine + Orthophosphate (R01569, EC 3.1.3.5). Catalysed by 5'/3'-nucleotidase: umpG.
  dTTP => dTMP. dTTP + H2O <=> dTMP + Diphosphate (R11323, EC 3.6.1.-). Catalysed by nucleoside triphosphate pyrophosphatase: maf (CNZW441b_1069).
  UTP => UMP. UTP + H2O <=> UMP + Diphosphate (R00662, EC 3.6.1.-). Catalysed by nucleoside triphosphate pyrophosphatase: maf.
  CTP => CMP. CTP + H2O <=> CMP + Diphosphate (R00515, EC 3.6.1.-). Catalysed by nucleoside triphosphate pyrophosphatase: maf.
  CMP => Cytidine. CMP + H2O <=> Cytidine + Orthophosphate (R00511, EC 3.1.3.5). Catalysed by 5'/3'-nucleotidase: umpG.
  dCMP => Deoxycytidine. dCMP + H2O <=> Deoxycytidine + Orthophosphate (R01664, EC 3.1.3.5). Catalysed by 5'/3'-nucleotidase: umpG.
  2'-Deoxy-5-hydroxymethylcytidine-5'-diphosphate => 2'-Deoxy-5-hydroxymethylcytidine-5'-triphosphate. 2'-Deoxy-5-hydroxymethylcytidine-5'-diphosphate + ATP <=> 2'-Deoxy-5-hydroxymethylcytidine-5'-triphosphate + ADP (R00139, EC 2.7.4.6). Catalysed by nucleoside-diphosphate kinase: ndk.
  dCTP => dUTP. dCTP + H2O <=> dUTP + Ammonia (R02325, EC 3.5.4.13). Catalysed by dCTP deaminase: dcd (CNZW441b_1257).
  3'-UMP => Uridine. 3'-UMP + H2O <=> Uridine + Orthophosphate (R01877, EC 3.1.3.6). Catalysed by 5'/3'-nucleotidase: umpG.
  3'-CMP => Cytidine. 3'-CMP + H2O <=> Cytidine + Orthophosphate (R02370, EC 3.1.3.6). Catalysed by 5'/3'-nucleotidase: umpG.

Name of this pathway: Pyrimidine metabolism - Campylobacter novaezeelandiae
KEGG pathway cnv00240
Class: Metabolism > Nucleotide metabolism

Modules complete in this genome:
  Pyrimidine ribonucleotide biosynthesis, UMP => UDP/UTP,CDP/CTP (M00052)
  Deoxyribonucleotide biosynthesis, ADP/GDP/CDP/UDP => dATP/dGTP/dCTP/dUTP (M00053)
